AGORA2 Eubacterium plexicaudatum ASF492: Glyoxylate and dicarboxylate metabolism
Organism: Eubacterium plexicaudatum ASF492
6 reactions and 5 genes.

reaction | equation | compartment | EC | gene rule | PMID
Ketohexokinase (D-Xylulose) | ATP + D-xylulose → ADP + H+ + D-Xylulose 1-phosphate | cytosol | 2.7.1.5 | - | -
D-Fructose 1-Phosphate D-Glyceraldehyde-3-Phosphate-Lyase | D-Xylulose 1-phosphate ⇌ Dihydroxyacetone phosphate + glycolaldehyde | cytosol | 4.1.2.19 | - | -
Phosphoglycolate Phosphatase | 2-phosphonatoglycolate(3-) + H2O → glycolate + phosphate | cytosol | 3.1.3.18 | C823_RS03290 or C823_RS22230 | -
L(+)-tartrate dehydratase | L-tartrate → H2O + Oxaloacetate | cytosol | 4.2.1.32 | C823_RS12405 or C823_RS12410 | -
tartronate semialdehyde reductase irreversible | 2-Hydroxy-3-oxopropanoate + H+ + NADH → D-glycerate + NAD+ | cytosol | - | C823_RS03385 | -
tartronate semialdehyde reductase, NADP | 2-Hydroxy-3-oxopropanoate + H+ + NADPH ⇌ D-glycerate + NADP+ | cytosol | 1.1.1.60 | C823_RS03385 | -